L-valine degradation in Microvirgula aerodenitrificans

Class: Amino-acid degradation. Proteins placed by automatic annotation (unreviewed entries).

Member: 3-hydroxyisobutyrate dehydrogenase (EC 1.1.1.31). Genes: mmsB (DAI18_15525, A0A2S0PD26)
  3-hydroxy-2-methylpropanoate + NAD(+) = 2-methyl-3-oxopropanoate + NADH + H(+) [RHEA:17681]
